Nitrogen metabolism - Dehalobacter restrictus
KEGG pathway drs00910
Organism: Dehalobacter restrictus (Prokaryotes > Bacteria > Clostridia > Dehalobacter)
Projected from a reference pathway through KEGG orthologs, so not all of it need apply to this organism.
Class: Metabolism > Energy metabolism

[Reactions]
* Ammonia => L-Glutamine. ATP + L-Glutamate + Ammonia <=> ADP + Orthophosphate + L-Glutamine (R00253, EC 6.3.1.2). Catalysed by glutamine synthetase: DEHRE_08530, DEHRE_12170.
* L-Glutamate <=> Ammonia. L-Glutamate + NADP+ + H2O <=> 2-Oxoglutarate + Ammonia + NADPH + H+ (R00248, EC 1.4.1.13, 1.4.1.4). Catalysed by glutamate dehydrogenase (NADP+): DEHRE_12070; glutamate synthase (NADPH) large chain: DEHRE_12065; glutamate synthase (NADPH) small chain: DEHRE_12060.
* L-Glutamine => L-Glutamate. 2 L-Glutamate + NADP+ <=> L-Glutamine + 2-Oxoglutarate + NADPH + H+ (R00114, EC 1.4.1.13). Catalysed by glutamate synthase (NADPH) large chain: DEHRE_12065; glutamate synthase (NADPH) small chain: DEHRE_12060.
* CO2 => HCO3-. HCO3- + H+ <=> CO2 + H2O (R10092, EC 4.2.1.1). Catalysed by carbonic anhydrase: DEHRE_08010.
* Hydroxylamine => Ammonia. Ammonia + NAD+ + H2O <=> Hydroxylamine + NADH + H+ (R00143, EC 1.7.99.1). Catalysed by hydroxylamine reductase: DEHRE_10100.

[Other genes on the map]
* DEHRE_06640: dihydropyrimidine dehydrogenase subunit
